Organism: Marinicauda algicola. Proteins placed by automatic annotation (unreviewed entries).

Member: phosphogluconate dehydratase (EC 4.2.1.12). Genes: edd (E5163_09580, A0A4S2H1E6)
  6-phospho-D-gluconate = 2-dehydro-3-deoxy-6-phospho-D-gluconate + H2O [RHEA:17277]

Pathway: Entner-Doudoroff pathway (carbohydrate metabolism) in Marinicauda algicola.
